Organism: Gallaecimonas mangrovi HK-28, genome GCF_003367375.1 (Gammaproteobacteria); 2 of 15 orthologous groups of one pathway present.

- NuoL, Membrane H+-translocase/NADH:ubiquinone oxidoreductase subunit 5 (chain L)/Multisubunit Na+/H+ antiporter, MnhA subunit (COG1009; EC 7.1.1.2): DW350_RS11420 (WP_115718989.1, 453 aa)
  a ubiquinone + NADH + 5 H(+)(in) = a ubiquinol + NAD(+) + 4 H(+)(out)
- NuoI, Formate hydrogenlyase subunit 6/NADH:ubiquinone oxidoreductase 23 kD subunit (chain I) (COG1143; EC 7.1.1.2): DW350_RS14710 (WP_115719658.1, 79 aa)
  a ubiquinone + NADH + 5 H(+)(in) = a ubiquinol + NAD(+) + 4 H(+)(out)
Not found in this genome: NuoB (COG0377), NuoD (COG0649), NuoK (COG0713), NuoA (COG0838), NuoJ (COG0839), NuoC (COG0852), NuoH (COG1005), NuoN (COG1007), NuoM (COG1008), NuoG (COG1034), NuoF (COG1894), NuoE (COG1905), NDUFA12 (COG3761)

Pathway or system: NADH dehydrogenase.
